# Glycolysis / Gluconeogenesis - Lactobacillus kefiranofaciens subsp. kefiranofaciens
KEGG pathway lke00010
Organism: Lactobacillus kefiranofaciens subsp. kefiranofaciens (Prokaryotes > Bacteria > Bacilli > Lactobacillus)
Genes are placed on KEGG's reference pathway by orthology. The organism may not use every step.
Class: Metabolism > Carbohydrate metabolism

Glycolysis is the process of converting glucose into pyruvate and generating small amounts of ATP (energy) and NADH (reducing power). It is a central pathway that produces important precursor metabolites: six-carbon compounds of glucose-6P and fructose-6P and three-carbon compounds of glycerone-P, glyceraldehyde-3P, glycerate-3P, phosphoenolpyruvate, and pyruvate. Acetyl-CoA, another important precursor metabolite, is produced by oxidative decarboxylation of pyruvate. When the enzyme genes of this pathway are examined in completely sequenced genomes, the reaction steps of three-carbon compounds from glycerone-P to pyruvate form a conserved core module, which is found in almost all organisms and which sometimes contains operon structures in bacterial genomes. Gluconeogenesis is a synthesis pathway of glucose from noncarbohydrate precursors. It is essentially a reversal of glycolysis with minor variations of alternative paths.

Glycolysis, core module involving three-carbon compounds (module M00002, complete in this genome):
1) Glycerone phosphate <=> D-Glyceraldehyde 3-phosphate. D-Glyceraldehyde 3-phosphate <=> Glycerone phosphate (R01015, EC 5.3.1.1). Catalysed by triosephosphate isomerase (TIM): tpiA (WANG_0951).
2) D-Glyceraldehyde 3-phosphate <=> 3-Phospho-D-glyceroyl phosphate. D-Glyceraldehyde 3-phosphate + Orthophosphate + NAD+ <=> 3-Phospho-D-glyceroyl phosphate + NADH + H+ (R01061, EC 1.2.1.12). Catalysed by glyceraldehyde 3-phosphate dehydrogenase (phosphorylating): WANG_0953.
3) 3-Phospho-D-glyceroyl phosphate <=> 3-Phospho-D-glycerate. ATP + 3-Phospho-D-glycerate <=> ADP + 3-Phospho-D-glyceroyl phosphate (R01512, EC 2.7.2.3). Catalysed by phosphoglycerate kinase: pgk (WANG_0952).
4) 3-Phospho-D-glycerate <=> 2-Phospho-D-glycerate. 2-Phospho-D-glycerate <=> 3-Phospho-D-glycerate (R01518, EC 5.4.2.11). Catalysed by 2,3-bisphosphoglycerate-dependent phosphoglycerate mutase: WANG_0037, gpmA (WANG_1810).
5) 2-Phospho-D-glycerate <=> Phosphoenolpyruvate. 2-Phospho-D-glycerate <=> Phosphoenolpyruvate + H2O (R00658, EC 4.2.1.11). Catalysed by enolase 1/2/3: eno (WANG_0768), eno (WANG_1440).
6) Phosphoenolpyruvate => Pyruvate. ATP + Pyruvate <=> ADP + Phosphoenolpyruvate (R00200, EC 2.7.1.40). Catalysed by pyruvate kinase: WANG_0711.

Glycolysis (Embden-Meyerhof pathway), glucose => pyruvate (module M00001, partly present):
1) alpha-D-Glucose => alpha-D-Glucose 6-phosphate. Reaction R01786 or R02189 or R09085. No gene is listed for this step.
2) alpha-D-Glucose 6-phosphate <=> D-Fructose 6-phosphate (R13199, EC 5.3.1.9). Catalysed by glucose-6-phosphate isomerase: pgi (WANG_0913).
3) D-Fructose 6-phosphate => D-Fructose 1,6-bisphosphate. ATP + D-Fructose 6-phosphate <=> ADP + D-Fructose 1,6-bisphosphate (R00756, EC 2.7.1.11). Catalysed by 6-phosphofructokinase 1: pfk (WANG_0712).
4) D-Fructose 1,6-bisphosphate <=> Glycerone phosphate + D-Glyceraldehyde 3-phosphate (R01068, EC 4.1.2.13). Catalysed by fructose-bisphosphate aldolase, class II: WANG_0197.
5) Glycerone phosphate <=> D-Glyceraldehyde 3-phosphate. Reaction R01015 (tpiA), as in step 1 of module M00002.
6) D-Glyceraldehyde 3-phosphate <=> 3-Phospho-D-glyceroyl phosphate. Reaction R01061 (WANG_0953), as in step 2 of module M00002.
7) 3-Phospho-D-glyceroyl phosphate <=> 3-Phospho-D-glycerate. Reaction R01512 (pgk), as in step 3 of module M00002.
8) 3-Phospho-D-glycerate <=> 2-Phospho-D-glycerate. Reaction R01518 (WANG_0037, gpmA), as in step 4 of module M00002.
9) 2-Phospho-D-glycerate <=> Phosphoenolpyruvate. Reaction R00658 (eno), as in step 5 of module M00002.
10) Phosphoenolpyruvate => Pyruvate. Reaction R00200 (WANG_0711), as in step 6 of module M00002.

Further reactions:
* Oxaloacetate => Phosphoenolpyruvate. ATP + Oxaloacetate <=> ADP + Phosphoenolpyruvate + CO2 (R00341, EC 4.1.1.49). Catalysed by phosphoenolpyruvate carboxykinase (ATP): pckA (WANG_1191).
* alpha-D-Glucose <=> beta-D-Glucose (R01602, EC 5.1.3.3). Catalysed by aldose 1-epimerase: WANG_0299.
* alpha-D-Glucose 6-phosphate <=> beta-D-Glucose 6-phosphate (R02739, EC 5.3.1.9). Catalysed by glucose-6-phosphate isomerase: pgi.
* alpha-D-Glucose 6-phosphate <=> beta-D-Fructose 6-phosphate (R02740, EC 5.3.1.9). Catalysed by glucose-6-phosphate isomerase: pgi.
* Pyruvate <=> Phosphoenolpyruvate. ATP + Pyruvate + H2O <=> AMP + Phosphoenolpyruvate + Orthophosphate (R00199, EC 2.7.9.2). Catalysed by pyruvate, water dikinase: pps (WANG_0455).
* (S)-Lactate <=> Pyruvate. (S)-Lactate + NAD+ <=> Pyruvate + NADH + H+ (R00703, EC 1.1.1.27). Catalysed by L-lactate dehydrogenase: ldh3 (WANG_0270), ldh (WANG_0755), ldh1 (WANG_1884).
* Ethanol <=> Acetaldehyde. Ethanol + NAD+ <=> Acetaldehyde + NADH + H+ (R00754, EC 1.1.1.1). Catalysed by acetaldehyde dehydrogenase / alcohol dehydrogenase: WANG_1197.
* D-Glucose 1-phosphate <=> alpha-D-Glucose 6-phosphate (R00959, EC 5.4.2.2). Catalysed by phosphoglucomutase: pgm2 (WANG_0963).
* D-Glucose => alpha-D-Glucose 6-phosphate. Protein N(pi)-phospho-L-histidine + D-Glucose <=> Protein histidine + alpha-D-Glucose 6-phosphate (R02738, EC 2.7.1.199). Catalysed by sugar PTS system EIIA component: WANG_1036.
* Salicin => Salicin 6-phosphate. Protein N(pi)-phospho-L-histidine + Salicin <=> Protein histidine + Salicin 6-phosphate (R04394, EC 2.7.1.-). Catalysed by sugar PTS system EIIA component: WANG_1036.
* Salicin 6-phosphate => beta-D-Glucose 6-phosphate. Salicin 6-phosphate + H2O <=> Salicyl alcohol + beta-D-Glucose 6-phosphate (R05134, EC 3.2.1.86). Catalysed by 6-phospho-beta-glucosidase: WANG_0770.
* Arbutin => Arbutin 6-phosphate. Protein N(pi)-phospho-L-histidine + Arbutin <=> Protein histidine + Arbutin 6-phosphate (R05132, EC 2.7.1.-). Catalysed by sugar PTS system EIIA component: WANG_1036.
* Arbutin 6-phosphate => beta-D-Glucose 6-phosphate. Arbutin 6-phosphate + H2O <=> Hydroquinone + beta-D-Glucose 6-phosphate (R05133, EC 3.2.1.86). Catalysed by 6-phospho-beta-glucosidase: WANG_0770.

Modules complete in this genome:
* Glycolysis, core module involving three-carbon compounds (M00002)
